Organism: Pandoraea nosoerga. Proteins placed by automatic annotation (unreviewed entries).

Sub-pathway: ADP-L-glycero-beta-D-manno-heptose from D-glycero-beta-D-manno-heptose 7-phosphate
Step 4 of 4: ADP-glyceromanno-heptose 6-epimerase (EC 5.1.3.20). Genes: hldD (PNO31109_03365, A0A5E4WLT3)
  ADP-D-glycero-beta-D-manno-heptose = ADP-L-glycero-beta-D-manno-heptose [RHEA:17577]

Pathway: ADP-L-glycero-beta-D-manno-heptose biosynthesis (nucleotide-sugar biosynthesis) in Pandoraea nosoerga.
